# Integrated stress response (ISR) signaling pathway - Tessaracoccus palaemonis
KEGG pathway tej04156
Organism: Tessaracoccus palaemonis (Prokaryotes > Bacteria > Actinomycetota > Tessaracoccus)
Derived from the reference map by orthology, which does not show that the pathway is active here.
Only part of this genome's gene assignments is listed here.
Class: Cellular Processes > Cell growth and death

[Genes]
dnaK (KDB89_01740): molecular chaperone DnaK [K04043]
groL (KDB89_02435): chaperonin GroEL [K04077; EC 5.6.1.7]
groL (KDB89_03815): chaperonin GroEL [K04077; EC 5.6.1.7]
